Chorismate biosynthesis in Enemella evansiae

Class: Metabolic intermediate biosynthesis. Proteins placed by automatic annotation (unreviewed entries).

Sub-pathway: chorismate from D-erythrose 4-phosphate and phosphoenolpyruvate
Step 1 of 7: 3-deoxy-7-phosphoheptulonate synthase (EC 2.5.1.54). Genes: CGZ94_09285 (A0A255GKF0)
  D-erythrose 4-phosphate + phosphoenolpyruvate + H2O = 7-phospho-2-dehydro-3-deoxy-D-arabino-heptonate + phosphate [RHEA:14717]
Step 2 of 7: 3-dehydroquinate synthase (EC 4.2.3.4). Genes: aroB (CGZ94_17250, A0A255GCU0)
  7-phospho-2-dehydro-3-deoxy-D-arabino-heptonate = 3-dehydroquinate + phosphate [RHEA:21968]
Step 3 of 7: 3-dehydroquinate dehydratase (EC 4.2.1.10). Genes: aroQ (CGZ94_00855, A0A255GQ12)
  3-dehydroquinate = 3-dehydroshikimate + H2O [RHEA:21096]
Step 5 of 7: shikimate kinase (EC 2.7.1.71). Genes: aroK (CGZ94_17255, A0A255G5E5)
  shikimate + ATP = 3-phosphoshikimate + ADP + H(+) [RHEA:13121]
Step 6 of 7: 3-phosphoshikimate 1-carboxyvinyltransferase (EC 2.5.1.19). Genes: aroA (CGZ94_07340, A0A255GF24)
  3-phosphoshikimate + phosphoenolpyruvate = 5-O-(1-carboxyvinyl)-3-phosphoshikimate + phosphate [RHEA:21256]
Step 7 of 7: chorismate synthase (EC 4.2.3.5). Genes: aroC (CGZ94_17260, A0A255G4C1)
  5-O-(1-carboxyvinyl)-3-phosphoshikimate = chorismate + phosphate [RHEA:21020]
